Organism: Aurantimonas HBX-1, genome GCF_021391535.1 (Alphaproteobacteria); 1 of 2 orthologous groups of one pathway present.

- AsnB, Asparagine synthetase B (glutamine-hydrolyzing) (COG0367; EC 6.3.5.4): LXB15_RS06515 (WP_233951796.1, 580 aa), LXB15_RS14655 (WP_233949145.1, 591 aa)
Not found in this genome: AsnA (COG2502)

Pathway or system: Asparagine biosynthesis.
